A KEGG organism pathway
Organism: Marinimicrobium sp. C6131 (Prokaryotes > Bacteria > other Gammaproteobacteria > Marinimicrobium)
Genes are placed on KEGG's reference pathway by orthology. The organism may not use every step.

[Reaction sequence 1]
1) D-Fructose 6-phosphate <=> D-Mannose 6-phosphate. D-Mannose 6-phosphate <=> D-Fructose 6-phosphate (R00772, EC 5.3.1.8). Catalysed by mannose-1-phosphate guanylyltransferase / mannose-6-phosphate isomerase: OOT55_04270.
2) D-Mannose 6-phosphate <=> D-Mannose 1-phosphate (R01818, EC 5.4.2.8). Catalysed by phosphomannomutase: OOT55_04210; phosphomannomutase / phosphoglucomutase: OOT55_12945.
3) D-Mannose 1-phosphate => GDP-mannose. GTP + D-Mannose 1-phosphate <=> Diphosphate + GDP-mannose (R00885, EC 2.7.7.13). Catalysed by mannose-1-phosphate guanylyltransferase: OOT55_04220; mannose-1-phosphate guanylyltransferase / mannose-6-phosphate isomerase: OOT55_04270.

[Further reactions]
D-Fructose => D-Fructose 6-phosphate. ATP + D-Fructose <=> ADP + D-Fructose 6-phosphate (R00760, EC 2.7.1.4). Catalysed by fructokinase: OOT55_09210, OOT55_16295.
D-Fructose 6-phosphate => D-Fructose 1,6-bisphosphate. ATP + D-Fructose 6-phosphate <=> ADP + D-Fructose 1,6-bisphosphate (R00756, EC 2.7.1.11). Catalysed by ATP-dependent phosphofructokinase / diphosphate-dependent phosphofructokinase: OOT55_15955.
D-Fructose 6-phosphate <=> D-Fructose 1,6-bisphosphate. Diphosphate + D-Fructose 6-phosphate <=> Orthophosphate + D-Fructose 1,6-bisphosphate (R00764, EC 2.7.1.90). Catalysed by ATP-dependent phosphofructokinase / diphosphate-dependent phosphofructokinase: OOT55_15955.
D-Fructose 1,6-bisphosphate <=> D-Glyceraldehyde 3-phosphate. D-Fructose 1,6-bisphosphate <=> Glycerone phosphate + D-Glyceraldehyde 3-phosphate (R01068, EC 4.1.2.13). Catalysed by fructose-bisphosphate aldolase, class I: OOT55_15950.
D-Glyceraldehyde 3-phosphate <=> Glycerone phosphate (R01015, EC 5.3.1.1). Catalysed by triosephosphate isomerase (TIM): tpiA (OOT55_00270), tpiA (OOT55_02520).
D-Fructose 1-phosphate <=> Glycerone phosphate + D-Glyceraldehyde (R02568, EC 4.1.2.13). Catalysed by fructose-bisphosphate aldolase, class I: OOT55_15950.
1,4-beta-D-Mannan => D-Mannose. 1,4-beta-D-Mannan + (n-1) H2O <=> n D-Mannose (R01332, EC 3.2.1.78). Catalysed by mannan endo-1,4-beta-mannosidase: OOT55_12870.
Fructan => D-Fructose. Fructan(n+1) + H2O <=> D-Fructose + Fructan(n) (R00879, EC 3.2.1.80). Catalysed by fructan beta-fructosidase: OOT55_09220.
L-Rhamnose <=> L-Rhamnulose (R02437, EC 5.3.1.14). Catalysed by L-rhamnose isomerase / sugar isomerase: rhaI (OOT55_02540).
2,4-Diketo-3-deoxy-L-fuconate => (S)-Lactate. 2,4-Diketo-3-deoxy-L-fuconate + H2O <=> (S)-Lactate + Pyruvate (R10691, EC 3.7.1.26). Catalysed by 2,4-didehydro-3-deoxy-L-rhamnonate hydrolase: OOT55_14565.
alpha-D-Glucose <=> D-Fructose (R00878, EC 5.3.1.5). Catalysed by xylose isomerase: xylA (OOT55_15050).
L-Fucose => L-Fucono-1,5-lactone. L-Fucose + NAD+ <=> L-Fucono-1,5-lactone + NADH + H+ (R08926, EC 1.1.1.122). Catalysed by D-threo-aldose 1-dehydrogenase: OOT55_14545.
L-Fucono-1,5-lactone => L-Fuconate. L-Fucono-1,5-lactone + H2O <=> L-Fuconate (R10689, EC 3.1.1.120). Catalysed by L-fucono-1,5-lactonase: OOT55_14535.
2-Dehydro-3-deoxy-L-fuconate => 2,4-Diketo-3-deoxy-L-fuconate. 2-Dehydro-3-deoxy-L-fuconate + NAD+ <=> 2,4-Diketo-3-deoxy-L-fuconate + NADH + H+ (R10690, EC 1.1.1.434). Catalysed by 2-dehydro-3-deoxy-L-fuconate 4-dehydrogenase: OOT55_14560.

The pathway described above: Fructose and mannose metabolism - Marinimicrobium sp. C6131
KEGG pathway mke00051
Class: Metabolism > Carbohydrate metabolism

[Modules complete in this genome]
GDP-Man biosynthesis, Fru-6P => GDP-Man (M01000)
